MapMan bin: RNA biosynthesis > transcriptional regulation > transcriptional repression
Species: Pisum sativum
Database: MapMan bin assignment (PLAZA 5.0)
Identifier: 15.5.51
Parent bin: RNA biosynthesis > transcriptional regulation
Child terms with annotated genes: RNA biosynthesis > transcriptional regulation > transcriptional repression > transcriptional co-repressor (TPL/TPR) (6); RNA biosynthesis > transcriptional regulation > transcriptional repression > transcriptional co-repressor (ECAP) (1); RNA biosynthesis > transcriptional regulation > transcriptional repression > transcriptional co-repressor (AFP/NINJA) (5); RNA biosynthesis > transcriptional regulation > transcriptional repression > transcriptional repressor (TIE/SPL) (7); RNA biosynthesis > transcriptional regulation > transcriptional repression > transcriptional repressor (NF-X1) (3); RNA biosynthesis > transcriptional regulation > transcriptional repression > LEUNIG-SEUSS repressor complex (13); RNA biosynthesis > transcriptional regulation > transcriptional repression > PPD-KIX repressor complex (2)

RNA biosynthesis > transcriptional regulation > transcriptional repression > transcriptional co-repressor (TPL/TPR) (6):
- Psat3g013640
- Psat5g302840
- Psat7g257840
- Psat0s2053g0040
- Psat0s3887g0040
- Psat6g151680

RNA biosynthesis > transcriptional regulation > transcriptional repression > transcriptional co-repressor (ECAP) (1):
Psat7g166560

RNA biosynthesis > transcriptional regulation > transcriptional repression > transcriptional co-repressor (AFP/NINJA) (5):
Psat1g045360, Psat2g131080, Psat3g201520, Psat4g203840, Psat5g203520

RNA biosynthesis > transcriptional regulation > transcriptional repression > transcriptional repressor (TIE/SPL) (7):
- Psat1g044920
- Psat1g200480
- Psat1g200520
- Psat1g200600
- Psat5g240600
- Psat5g247560
- Psat7g014640

RNA biosynthesis > transcriptional regulation > transcriptional repression > transcriptional repressor (NF-X1) (3):
Psat1g030040 Psat7g000840 Psat5g128320

RNA biosynthesis > transcriptional regulation > transcriptional repression > LEUNIG-SEUSS repressor complex (13):
Psat0s5292g0040, Psat1g107280, Psat1g204240, Psat3g144760, Psat4g080200, Psat5g028200, Psat5g081560, Psat6g030760, Psat6g039480, Psat6g130000, Psat7g114560, Psat7g115400, Psat7g131440

RNA biosynthesis > transcriptional regulation > transcriptional repression > PPD-KIX repressor complex (2):
- Psat6g204360
- Psat4g037120
